Gut microbiome atlas model msp_1186: Citrate cycle (TCA cycle)
Organism: [Corallococcus] sp. CAG:1435 (metagenomic species pangenome msp_1186)
5 reactions.
The model file names no subsystems; reactions are grouped by the subsystem or pathway that their identifiers have in BiGG, VMH, KEGG or MetaCyc, so a group may be only a fragment of its pathway.

1. Pyruvate:carbon-dioxide ligase (ADP-forming) (rxn00250), EC 6.4.1.1
   ATP + Pyruvate + H2CO3 <-> ADP + Phosphate + Oxaloacetate + H+  (cytosol)

2. citrate hydro-lyase (rxn00974), EC 4.2.1.3, 4.2.1.4
   Citrate <-> H2O + cis-Aconitate  (cytosol)

3. isocitrate hydro-lyase (rxn01388), EC 4.2.1.3
   Isocitrate <-> H2O + cis-Aconitate  (cytosol)

4. Succinate:ubiquinone oxidoreductase (rxn06109), EC 1.3.5.1
   Succinate + Q <-> Fumarate + QH2  (cytosol)

5. 2-oxoglutarate:ferredoxin oxidoreductase (decarboxylating) (rxn14048), EC 1.2.7.3
   CoA + 2-Oxoglutarate + 2 Oxidizedferredoxin -> CO2 + 2 H+ + Succinyl-CoA + 2 Reducedferredoxin  (cytosol)